UMP biosynthesis via de novo pathway in Jannaschia seosinensis

Class: Pyrimidine metabolism. Proteins placed by automatic annotation (unreviewed entries).

Sub-pathway: (S)-dihydroorotate from bicarbonate
Step 1 of 3: carbamoyl-phosphate synthase (glutamine-hydrolyzing) (EC 6.3.5.5); glutaminase (EC 3.5.1.2). Genes: carA (JSE7799_03845, A0A0M7BH51)
  hydrogencarbonate + L-glutamine + 2 ATP + H2O = carbamoyl phosphate + L-glutamate + 2 ADP + phosphate + 2 H(+) [RHEA:18633]
  L-glutamine + H2O = L-glutamate + NH4(+) [RHEA:15889]
Step 1 of 3: carbamoyl-phosphate synthase (glutamine-hydrolyzing) (EC 6.3.5.5); carbamoyl-phosphate synthase (ammonia) (EC 6.3.4.16). Genes: carB (JSE7799_00012, A0A0M7B684)
  hydrogencarbonate + L-glutamine + 2 ATP + H2O = carbamoyl phosphate + L-glutamate + 2 ADP + phosphate + 2 H(+) [RHEA:18633]
  hydrogencarbonate + NH4(+) + 2 ATP = carbamoyl phosphate + 2 ADP + phosphate + 2 H(+) [RHEA:18029]
Step 2 of 3: aspartate carbamoyltransferase (EC 2.1.3.2). Genes: pyrB (JSE7799_01406, A0A0M7B917)
  carbamoyl phosphate + L-aspartate = N-carbamoyl-L-aspartate + phosphate + H(+) [RHEA:20013]
Step 3 of 3: dihydroorotase (EC 3.5.2.3). Genes: pyrC_1 (JSE7799_00688, A0A0M7B9I0)
  (S)-dihydroorotate + H2O = N-carbamoyl-L-aspartate + H(+) [RHEA:24296]

Sub-pathway: orotate from (S)-dihydroorotate (quinone route)
Step 1 of 1: dihydroorotate dehydrogenase (quinone) (EC 1.3.5.2). Genes: pyrD (JSE7799_00764, A0A0M7B787)
  (S)-dihydroorotate + a quinone = orotate + a quinol [RHEA:30187]

Sub-pathway: UMP from orotate
Step 1 of 2: orotate phosphoribosyltransferase (EC 2.4.2.10). Genes: pyrE (JSE7799_00687, A0A0M7B853)
  orotidine 5'-phosphate + diphosphate = orotate + 5-phospho-alpha-D-ribose 1-diphosphate [RHEA:10380]
Step 2 of 2: orotidine-5'-phosphate decarboxylase (EC 4.1.1.23). Genes: pyrF (JSE7799_00101, A0A0M7B470)
  orotidine 5'-phosphate + H(+) = UMP + CO2 [RHEA:11596]
